(S)-3-hydroxy-3-methylglutaryl-CoA degradation in Canis lupus dingo

Class: Metabolic intermediate metabolism. Proteins placed by automatic annotation (unreviewed entries).

Sub-pathway: acetoacetate from (S)-3-hydroxy-3-methylglutaryl-CoA
Step 1 of 1: hydroxymethylglutaryl-CoA lyase (EC 4.1.3.4). Genes: HMGCLL1 (A0A8C0KLS0), HMGCL (A0A8C0L8H7)
  (3S)-3-hydroxy-3-methylglutaryl-CoA = acetoacetate + acetyl-CoA [RHEA:24404]
